KBase model GCF_001705175.1: Carotenoid biosynthesis
Organism: Flavobacterium anhuiense
3 reactions and 1 gene.
The model file names no subsystems; reactions are grouped by the subsystem or pathway that their identifiers have in BiGG, VMH, KEGG or MetaCyc, so a group may be only a fragment of its pathway.

- 2 Geranylgeranyl diphosphate → PPi + H+ + Prephytoene diphosphate in the cytosol. Geranylgeranyl-diphosphate:geranylgeranyl-diphosphate geranylgeranyltransferase (EC 2.5.1.32, 2.5.1.99), encoded by BB050_RS12055. KEGG R02065.
- Prephytoene diphosphate → PPi + H+ + 15-cis-Phytoene in the cytosol. prephytoene diphosphate:geranylgeranyl-diphosphate geranylgeranyltransferase (EC 2.5.1.32), encoded by BB050_RS12055. KEGG R04218.
- Prephytoene diphosphate → PPi + H+ + Phytoene in the cytosol. prephytoene diphosphate:geranylgeranyl-diphosphate geranylgeranyltransferase (EC 2.5.1.32), encoded by BB050_RS12055. KEGG R07270.